# Cysteine and methionine metabolism - Paraburkholderia pallida
KEGG pathway ppai00270
Organism: Paraburkholderia pallida (Prokaryotes > Bacteria > Betaproteobacteria > Paraburkholderia)
Genes are placed on KEGG's reference pathway by orthology. The organism may not use every step.
Class: Metabolism > Amino acid metabolism

Cysteine and methionine are sulfur-containing amino acids. Cysteine is synthesized from serine through different pathways in different organism groups. In bacteria and plants, cysteine is converted from serine (via acetylserine) by transfer of hydrogen sulfide. In animals, methionine-derived homocysteine is used as sulfur source and its condensation product with serine (cystathionine) is converted to cysteine. Cysteine is metabolized to pyruvate in multiple routes. Methionine is an essential amino acid, which animals cannot synthesize. In bacteria and plants, methionine is synthesized from aspartate. S-Adenosylmethionine (SAM), synthesized from methionine and ATP, is a methyl group donor in many important transfer reactions including DNA methylation for regulation of gene expression. SAM may also be used to regenerate methionine in the methionine salvage pathway.

Cysteine biosynthesis, serine => cysteine (module M00021, complete in this genome):
(1) L-Serine <=> O-Acetyl-L-serine. L-Serine + Acetyl-CoA <=> O-Acetyl-L-serine + CoA (R00586, EC 2.3.1.30). Catalysed by serine O-acetyltransferase: E1956_19850, E1956_40450, cysE (E1956_11750).
(2) O-Acetyl-L-serine + Hydrogen sulfide => L-Cysteine. O-Acetyl-L-serine + Hydrogen sulfide <=> L-Cysteine + Acetate (R00897, EC 2.5.1.47). Catalysed by cysteine synthase: E1956_28465.

Methionine biosynthesis, aspartate => homoserine => methionine (module M00017, partly present):
(1) L-Aspartate => 4-Phospho-L-aspartate. ATP + L-Aspartate <=> ADP + 4-Phospho-L-aspartate (R00480, EC 2.7.2.4). Catalysed by aspartate kinase: E1956_11700.
(2) 4-Phospho-L-aspartate => L-Aspartate 4-semialdehyde. L-Aspartate 4-semialdehyde + Orthophosphate + NADP+ <=> 4-Phospho-L-aspartate + NADPH + H+ (R02291, EC 1.2.1.11). Catalysed by aspartate-semialdehyde dehydrogenase: asd (E1956_26660).
(3) L-Aspartate 4-semialdehyde <=> L-Homoserine. L-Homoserine + NAD+ <=> L-Aspartate 4-semialdehyde + NADH + H+ (R01773, EC 1.1.1.3). Catalysed by homoserine dehydrogenase: E1956_09905. Alternatively: L-Homoserine + NADP+ <=> L-Aspartate 4-semialdehyde + NADPH + H+ (R01775, EC 1.1.1.3). Catalysed by homoserine dehydrogenase: E1956_09905.
(4) L-Homoserine <=> O-Succinyl-L-homoserine. Succinyl-CoA + L-Homoserine <=> CoA + O-Succinyl-L-homoserine (R01777, EC 2.3.1.46). Catalysed by homoserine O-acetyltransferase/O-succinyltransferase: E1956_02480, E1956_42475.
(5) O-Succinyl-L-homoserine => L-Cystathionine. Reaction R03260. No gene is listed for this step.
(6) From the product of step 3: L-Homoserine => O-Phospho-L-homoserine. Reaction R01771. No gene is listed for this step.
(7) O-Phospho-L-homoserine => L-Cystathionine. Reaction R13363. No gene is listed for this step.
(8) L-Cystathionine => L-Homocysteine. L-Cystathionine + H2O <=> L-Homocysteine + Ammonia + Pyruvate (R01286, EC 4.4.1.13). Catalysed by cysteine-S-conjugate beta-lyase: E1956_10175.
(9) L-Homocysteine => L-Methionine. 5-Methyltetrahydrofolate + L-Homocysteine <=> Tetrahydrofolate + L-Methionine (R00946, EC 2.1.1.13). Catalysed by 5-methyltetrahydrofolate--homocysteine methyltransferase: metH (E1956_01825), E1956_01820. Alternatively: 5-Methyltetrahydropteroyltri-L-glutamate + L-Homocysteine <=> Tetrahydropteroyltri-L-glutamate + L-Methionine (R04405, EC 2.1.1.14). Catalysed by 5-methyltetrahydropteroyltriglutamate--homocysteine methyltransferase: E1956_34890.

Methionine salvage pathway (module M00034, partly present):
(1) L-Methionine => S-Adenosyl-L-methionine. Orthophosphate + Diphosphate + S-Adenosyl-L-methionine <=> ATP + L-Methionine + H2O (R00177, EC 2.5.1.6). Catalysed by S-adenosylmethionine synthetase: E1956_02385.
(2) S-Adenosyl-L-methionine => S-Adenosylmethioninamine. Reaction R00178. No gene is listed for this step.
(3) S-Adenosylmethioninamine => 5'-Methylthioadenosine. S-Adenosylmethioninamine + Putrescine <=> 5'-Methylthioadenosine + Spermidine (R01920, EC 2.5.1.16). Catalysed by spermidine synthase: E1956_44590.
(4) 5'-Methylthioadenosine => 5-Methylthio-D-ribose. 5'-Methylthioadenosine + H2O <=> Adenine + 5-Methylthio-D-ribose (R01401, EC 3.2.2.9). Catalysed by adenosylhomocysteine nucleosidase: E1956_12845.
(5) 5-Methylthio-D-ribose => S-Methyl-5-thio-D-ribose 1-phosphate. ATP + 5-Methylthio-D-ribose <=> ADP + S-Methyl-5-thio-D-ribose 1-phosphate (R04143, EC 2.7.1.100). Catalysed by 5-methylthioribose kinase: mtnK (E1956_38075).
- Alternative to steps 4-5: 5'-Methylthioadenosine => S-Methyl-5-thio-D-ribose 1-phosphate. 5'-Methylthioadenosine + Orthophosphate <=> Adenine + S-Methyl-5-thio-D-ribose 1-phosphate (R01402, EC 2.4.2.28). Catalysed by purine-nucleoside/S-methyl-5'-thioadenosine phosphorylase / adenosine deaminase: pgeF (E1956_10125).
(6) S-Methyl-5-thio-D-ribose 1-phosphate <=> S-Methyl-5-thio-D-ribulose 1-phosphate (R04420, EC 5.3.1.23). Catalysed by methylthioribose-1-phosphate isomerase: mtnA (E1956_38080).
(7) S-Methyl-5-thio-D-ribulose 1-phosphate => 2,3-Diketo-5-methylthiopentyl-1-phosphate. Reaction R07392. No gene is listed for this step.
(8) 2,3-Diketo-5-methylthiopentyl-1-phosphate => 2-Hydroxy-3-keto-5-methylthiopentenyl-1-phosphate. Reaction R07393. No gene is listed for this step.
(9) 2-Hydroxy-3-keto-5-methylthiopentenyl-1-phosphate => 1,2-Dihydroxy-5-(methylthio)pent-1-en-3-one. Reaction R07394. No gene is listed for this step.
(10) 1,2-Dihydroxy-5-(methylthio)pent-1-en-3-one => 4-Methylthio-2-oxobutanoic acid. Reaction R07364. No gene is listed for this step.
(11) 4-Methylthio-2-oxobutanoic acid => L-Methionine. 4-Methylthio-2-oxobutanoic acid + L-Glutamate <=> L-Methionine + 2-Oxoglutarate (R07396, EC 2.6.1.57). Catalysed by aromatic-amino-acid transaminase: E1956_08375, E1956_11245.

Methionine degradation (module M00035, partly present):
(1) L-Methionine => S-Adenosyl-L-methionine. Reaction R00177 (E1956_02385), as in step 1 of module M00034.
(2) S-Adenosyl-L-methionine => S-Adenosyl-L-homocysteine. S-Adenosyl-L-methionine + DNA cytosine <=> S-Adenosyl-L-homocysteine + 5-Methylcytosine in DNA (R04858, EC 2.1.1.37). Catalysed by DNA (cytosine-5)-methyltransferase 1: dcm (E1956_14140), dcm (E1956_35120), dcm (E1956_35140).
(3) S-Adenosyl-L-homocysteine => L-Homocysteine. S-Adenosyl-L-homocysteine + H2O <=> Adenosine + L-Homocysteine (R00192, EC 3.13.2.1). Catalysed by adenosylhomocysteinase: E1956_03800.
(4) L-Serine + L-Homocysteine => L-Cystathionine. Reaction R01290. No gene is listed for this step.

Further reactions:
- S-Adenosyl-L-homocysteine => S-Ribosyl-L-homocysteine. S-Adenosyl-L-homocysteine + H2O <=> S-Ribosyl-L-homocysteine + Adenine (R00194, EC 3.2.2.9). Catalysed by adenosylhomocysteine nucleosidase: E1956_12845.
- Methanethiol => L-Methionine. O-Acetyl-L-homoserine + Methanethiol <=> L-Methionine + Acetate (R00651, EC 2.5.1.49). Catalysed by O-acetylhomoserine (thiol)-lyase: E1956_31450, E1956_34005, E1956_12765.
- 5'-Methylthioadenosine => 5'-S-Methyl-5'-thioinosine. 5'-Methylthioadenosine + H2O <=> 5'-S-Methyl-5'-thioinosine + Ammonia (R09660, EC 3.5.4.31). Catalysed by 5-methylthioadenosine/S-adenosylhomocysteine deaminase: E1956_35965.
- S-Adenosyl-L-methionine => N-Acyl-L-homoserine lactone + 5'-Methylthioadenosine. Acyl-[acyl-carrier protein] + S-Adenosyl-L-methionine <=> Acyl-carrier protein + 5'-Methylthioadenosine + N-Acyl-L-homoserine lactone (R08940, EC 2.3.1.184). Catalysed by acyl homoserine lactone synthase: E1956_19875.
- S-Inosyl-L-homocysteine => S-Adenosyl-L-homocysteine. S-Adenosyl-L-homocysteine + H2O <=> S-Inosyl-L-homocysteine + Ammonia (R00193, EC 3.5.4.28). Catalysed by 5-methylthioadenosine/S-adenosylhomocysteine deaminase: E1956_35965.
- L-Homoserine => O-Acetyl-L-homoserine. Acetyl-CoA + L-Homoserine <=> CoA + O-Acetyl-L-homoserine (R01776, EC 2.3.1.31). Catalysed by homoserine O-acetyltransferase/O-succinyltransferase: E1956_02480, E1956_42475.
- O-Acetyl-L-homoserine => L-Homocysteine. O-Acetyl-L-homoserine + Hydrogen sulfide <=> L-Homocysteine + Acetate (R01287, EC 2.5.1.49). Catalysed by O-acetylhomoserine (thiol)-lyase: E1956_31450, E1956_34005, E1956_12765.
- O-Acetyl-L-homoserine => L-Homocysteine. O-Acetyl-L-homoserine + Thiosulfate + Thioredoxin + H+ <=> L-Homocysteine + Sulfite + Thioredoxin disulfide + Acetate (R02026). Catalysed by O-acetylhomoserine (thiol)-lyase: E1956_31450, E1956_34005, E1956_12765.
- 2-Oxobutanoate <=> (S)-2-Aminobutanoate. (S)-2-Aminobutanoate + 2-Oxoglutarate <=> 2-Oxobutanoate + L-Glutamate (R10991, EC 2.6.1.42). Catalysed by branched-chain amino acid aminotransferase: E1956_20945.
- (S)-2-Aminobutanoate => gamma-L-Glutamyl-L-2-aminobutyrate. ATP + L-Glutamate + (S)-2-Aminobutanoate <=> ADP + Orthophosphate + gamma-L-Glutamyl-L-2-aminobutyrate (R10993, EC 6.3.2.2). Catalysed by glutamate---cysteine ligase: gshA (E1956_01615), E1956_02860.
- gamma-L-Glutamyl-L-2-aminobutyrate => Ophthalmate. ATP + gamma-L-Glutamyl-L-2-aminobutyrate + Glycine <=> ADP + Orthophosphate + Ophthalmate (R10994, EC 6.3.2.3). Catalysed by glutathione synthase: gshB (E1956_01610).
- O-Succinyl-L-homoserine => L-Homocysteine. O-Succinyl-L-homoserine + Hydrogen sulfide <=> L-Homocysteine + Succinate (R01288, EC 2.5.1.-). Catalysed by O-succinylhomoserine sulfhydrylase: E1956_26720.
- L-Cysteine <=> Pyruvate. L-Cysteine + H2O <=> Hydrogen sulfide + Pyruvate + Ammonia (R00782, EC 4.4.1.13). Catalysed by cysteine-S-conjugate beta-lyase: E1956_10175.
- 3-Sulfino-L-alanine <=> L-Alanine + Sulfur dioxide (R00863, EC 4.1.1.12). Catalysed by aspartate 4-decarboxylase: E1956_00035.
- Mercaptopyruvate => Pyruvate. Mercaptopyruvate + Thioredoxin <=> Hydrogen sulfide + Pyruvate + Thioredoxin disulfide (R03105, EC 2.8.1.2). Catalysed by thiosulfate/3-mercaptopyruvate sulfurtransferase: E1956_15605.
- L-Cysteine <=> D-Cysteine (R00903, EC 5.1.1.10). Catalysed by amino-acid racemase: E1956_12175.
- L-Cystine => Thiocysteine. L-Cystine + H2O <=> Pyruvate + Ammonia + Thiocysteine (R02408, EC 4.4.1.13). Catalysed by cysteine-S-conjugate beta-lyase: E1956_10175.
- L-Serine => Dehydroalanine. L-Serine <=> Dehydroalanine + H2O (R00590, EC 4.3.1.17). Catalysed by L-serine dehydratase: E1956_31590, E1956_03220.
- O-Phospho-L-serine <=> 3-Phosphonooxypyruvate. O-Phospho-L-serine + 2-Oxoglutarate <=> 3-Phosphonooxypyruvate + L-Glutamate (R04173, EC 2.6.1.52). Catalysed by phosphoserine aminotransferase: serC (E1956_16305), serC (E1956_07385).
- 3-Phosphonooxypyruvate <=> 3-Phospho-D-glycerate. 3-Phospho-D-glycerate + NAD+ <=> 3-Phosphonooxypyruvate + NADH + H+ (R01513, EC 1.1.1.95). Catalysed by D-3-phosphoglycerate dehydrogenase / 2-oxoglutarate reductase: E1956_37375, E1956_02650, E1956_40485.
- O-Phospho-L-serine => L-Cysteine. O-Phospho-L-serine + Hydrogen sulfide <=> L-Cysteine + Orthophosphate (R07274, EC 2.5.1.47). Catalysed by cysteine synthase: E1956_28465.
- 1-Aminocyclopropane-1-carboxylate => 2-Oxobutanoate. 1-Aminocyclopropane-1-carboxylate + H2O <=> 2-Oxobutanoate + Ammonia (R00997, EC 3.5.99.7). Catalysed by 1-aminocyclopropane-1-carboxylate deaminase: E1956_27940.
- O-Acetyl-L-serine => S-Sulfo-L-cysteine. O-Acetyl-L-serine + Thiosulfate <=> S-Sulfo-L-cysteine + Acetate (R03132, EC 2.5.1.144). Catalysed by S-sulfo-L-cysteine synthase (O-acetyl-L-serine-dependent): cysM (E1956_07455).
- L-Methionine S-oxide => L-Methionine. L-Methionine + Thioredoxin disulfide + H2O <=> L-Methionine S-oxide + Thioredoxin (R02025, EC 1.8.4.14). Catalysed by L-methionine (R)-S-oxide reductase: E1956_39535.
- (2R)-3-Sulfolactate <=> 3-Sulfopyruvate. (2R)-3-Sulfolactate + NAD+ <=> 3-Sulfopyruvate + NADH + H+ (R07136, EC 1.1.1.37). Catalysed by malate dehydrogenase: E1956_26535, E1956_42405.

Compounds on the reference map, across all species:
S-Adenosyl-L-methionine; S-Adenosyl-L-homocysteine; Pyruvate; L-Alanine; L-Aspartate; Glutathione; Sulfate; L-Serine; L-Methionine; Sulfite; L-Cysteine; 2-Oxobutanoate; L-Homocysteine; 5'-Methylthioadenosine; 3-Phospho-D-glycerate; L-Homoserine; Hydrogen sulfide; Methanethiol; L-Aspartate 4-semialdehyde; L-Cystine; L-Cysteate; 3-Sulfino-L-alanine; D-Cysteine; Mercaptopyruvate; O-Acetyl-L-serine; O-Phospho-L-serine; O-Acetyl-L-homoserine; O-Succinyl-L-homoserine; S-Adenosylmethioninamine; 4-Methylthio-2-oxobutanoic acid; 1-Aminocyclopropane-1-carboxylate; L-Homocystine; Thiocysteine; Dehydroalanine; L-Cystathionine; (S)-2-Aminobutanoate; L-Methionine S-oxide; 4-Phospho-L-aspartate; 5-Methylthio-D-ribose; N-Formylmethionine; 3-Phosphonooxypyruvate; S-Inosyl-L-homocysteine; S-Ribosyl-L-homocysteine; S-Methyl-5-thio-D-ribose 1-phosphate; S-Methyl-5-thio-D-ribulose 1-phosphate; Nicotianamine; Aminoacyl-L-methionine; S-Glutathionyl-L-cysteine; 3-Sulfinylpyruvate; 3-Sulfopyruvate; 3-Mercaptolactate; S-Sulfo-L-cysteine; Ethylene; 3-(Methylthio)propanoate; Sulfur dioxide; 1-Deoxy-D-xylulose 5-phosphate; HSO3-; (S)-3-Sulfolactate; (2R)-3-Sulfolactate; 1,2-Dihydroxy-5-(methylthio)pent-1-en-3-one; 2,3-Diketo-5-methylthiopentyl-1-phosphate; 2-Hydroxy-3-keto-5-methylthiopentenyl-1-phosphate; N-Acyl-L-homoserine lactone; 5'-S-Methyl-5'-thioinosine; gamma-L-Glutamyl-L-2-aminobutyrate; Ophthalmate; S-Methyl-1-thio-D-xylulose 5-phosphate

Modules complete in this genome:
- Cysteine biosynthesis, serine => cysteine (M00021)

Related pathways:
- Glycolysis / Gluconeogenesis; Alanine, aspartate and glutamate metabolism; Glycine, serine and threonine metabolism; Valine, leucine and isoleucine biosynthesis; Taurine and hypotaurine metabolism; Glutathione metabolism; Pyruvate metabolism; Propanoate metabolism; Pantothenate and CoA biosynthesis; Terpenoid backbone biosynthesis; Sulfur metabolism
